One subsystem of Path2Models BMID000000142142, a genome-scale metabolic model of Polaribacter sp. MED152: 1 reaction and 1 gene.
The model assigns no subsystems; reactions are grouped by the KEGG pathway of their KEGG reaction, so a group may be only a fragment of its pathway. Arrows are two-way because the pipeline did not curate directions.

1. (1S,2R)-1-C-(indol-3-yl)glycerol 3-phosphate D-glyceraldehyde-3-phosphate-lyase, EC 4.1.2.8, 4.2.1.20
   indole + D-glyceraldehyde 3-phosphate ⇌ (1S,2R)-1-C-(indol-3-yl)glycerol 3-phosphate(2-)  (intracellular)
   Genes: MED152_12199

Subsystem: Benzoxazinoid biosynthesis